Citrate cycle (TCA cycle) - Bacillus aerius
KEGG pathway baei00020
Organism: Bacillus aerius (Prokaryotes > Bacteria > Bacilli > Bacillus)
The steps and any description are KEGG's general ones. This genome's genes are matched to them by orthology.
Class: Metabolism > Carbohydrate metabolism

## Citrate cycle (TCA cycle, Krebs cycle) (module M00009, complete in this genome)
Step 1: Acetyl-CoA + Oxaloacetate <=> Citrate. Citrate + CoA <=> Acetyl-CoA + H2O + Oxaloacetate (R00351, EC 2.3.3.1, 2.3.3.5). Catalysed by citrate synthase: mmgD (RE735_10485), citZ (RE735_06600).
Step 2: Citrate <=> Isocitrate. Citrate <=> cis-Aconitate + H2O (R01325, EC 4.2.1.3). Catalysed by aconitate hydratase: acnA (RE735_10900). Then: Isocitrate <=> cis-Aconitate + H2O (R01900, EC 4.2.1.3). Catalysed by aconitate hydratase: acnA. Alternatively: Citrate <=> Isocitrate (R01324, EC 4.2.1.3). Catalysed by aconitate hydratase: acnA.
Step 3: Isocitrate => 2-Oxoglutarate. Isocitrate + NADP+ <=> Oxalosuccinate + NADPH + H+ (R01899, EC 1.1.1.42). Catalysed by isocitrate dehydrogenase: icd (RE735_06605). Then: Oxalosuccinate <=> 2-Oxoglutarate + CO2 (R00268, EC 1.1.1.42). Catalysed by isocitrate dehydrogenase: icd. Alternatively: Isocitrate + NADP+ <=> 2-Oxoglutarate + CO2 + NADPH + H+ (R00267, EC 1.1.1.42). Catalysed by isocitrate dehydrogenase: icd.
Step 4: 2-Oxoglutarate + Enzyme N6-(lipoyl)lysine => [Dihydrolipoyllysine-residue succinyltransferase] S-succinyldihydrolipoyllysine. 2-Oxoglutarate + Thiamin diphosphate <=> 3-Carboxy-1-hydroxypropyl-ThPP + CO2 (R00621, EC 1.2.4.2). Catalysed by 2-oxoglutarate dehydrogenase E1 component: sucA (RE735_10405). Then: 3-Carboxy-1-hydroxypropyl-ThPP + Enzyme N6-(lipoyl)lysine <=> [Dihydrolipoyllysine-residue succinyltransferase] S-succinyldihydrolipoyllysine + Thiamin diphosphate (R03316, EC 1.2.4.2). Catalysed by 2-oxoglutarate dehydrogenase E1 component: sucA. Alternatively: 2-Oxoglutarate + Enzyme N6-(lipoyl)lysine <=> [Dihydrolipoyllysine-residue succinyltransferase] S-succinyldihydrolipoyllysine + CO2 (R01700, EC 1.2.4.2). Catalysed by 2-oxoglutarate dehydrogenase E1 component: sucA.
Step 5: [Dihydrolipoyllysine-residue succinyltransferase] S-succinyldihydrolipoyllysine <=> Succinyl-CoA + Enzyme N6-(dihydrolipoyl)lysine. Succinyl-CoA + Enzyme N6-(dihydrolipoyl)lysine <=> CoA + [Dihydrolipoyllysine-residue succinyltransferase] S-succinyldihydrolipoyllysine (R02570, EC 2.3.1.61). Catalysed by 2-oxoglutarate dehydrogenase E2 component (dihydrolipoamide succinyltransferase): odhB (RE735_10410).
Step 6: Enzyme N6-(dihydrolipoyl)lysine <=> Enzyme N6-(lipoyl)lysine. Enzyme N6-(dihydrolipoyl)lysine + NAD+ <=> Enzyme N6-(lipoyl)lysine + NADH + H+ (R07618, EC 1.8.1.4). Catalysed by dihydrolipoyl dehydrogenase: lpdA (RE735_08975), lpdA (RE735_12555), lpdA (RE735_13475).
Step 7: Succinyl-CoA <=> Succinate. ATP + Succinate + CoA <=> ADP + Orthophosphate + Succinyl-CoA (R00405, EC 6.2.1.5). Catalysed by succinyl-CoA synthetase alpha subunit: sucD (RE735_11795); succinyl-CoA synthetase beta subunit: sucC (RE735_11800).
Step 8: Succinate <=> Fumarate. Quinone + Succinate <=> Hydroquinone + Fumarate (R02164, EC 1.3.5.1). Catalysed by succinate dehydrogenase flavoprotein subunit: sdhA (RE735_06865); succinate dehydrogenase iron-sulfur subunit: sdhB (RE735_06870); succinate dehydrogenase cytochrome b subunit: RE735_06860.
Step 9: Fumarate <=> (S)-Malate. (S)-Malate <=> Fumarate + H2O (R01082, EC 4.2.1.2). Catalysed by fumarate hydratase, class II: fumC (RE735_04170).
Step 10: (S)-Malate <=> Oxaloacetate. (S)-Malate + NAD+ <=> Oxaloacetate + NADH + H+ (R00342, EC 1.1.1.37). Catalysed by malate dehydrogenase: mdh (RE735_06610).

## Pyruvate oxidation, pyruvate => acetyl-CoA (module M00307, complete in this genome)
Step 1: Pyruvate + Thiamin diphosphate => 2-(alpha-Hydroxyethyl)thiamine diphosphate. Pyruvate + Thiamin diphosphate <=> 2-(alpha-Hydroxyethyl)thiamine diphosphate + CO2 (R00014, EC 1.2.4.1). Catalysed by pyruvate dehydrogenase E1 component subunit alpha: pdhA (RE735_12570); pyruvate dehydrogenase E1 component subunit beta: pdhB (RE735_12565).
Step 2: 2-(alpha-Hydroxyethyl)thiamine diphosphate + Enzyme N6-(lipoyl)lysine <=> [Dihydrolipoyllysine-residue acetyltransferase] S-acetyldihydrolipoyllysine + Thiamin diphosphate (R03270, EC 1.2.4.1). Catalysed by pyruvate dehydrogenase E1 component subunit alpha: pdhA; pyruvate dehydrogenase E1 component subunit beta: pdhB.
Step 3: [Dihydrolipoyllysine-residue acetyltransferase] S-acetyldihydrolipoyllysine <=> Acetyl-CoA + Enzyme N6-(dihydrolipoyl)lysine. Acetyl-CoA + Enzyme N6-(dihydrolipoyl)lysine <=> CoA + [Dihydrolipoyllysine-residue acetyltransferase] S-acetyldihydrolipoyllysine (R02569, EC 2.3.1.12). Catalysed by pyruvate dehydrogenase E2 component (dihydrolipoyllysine-residue acetyltransferase): RE735_12560, RE735_13480.
- Alternative to steps 1-3: Pyruvate => Acetyl-CoA. Pyruvate + CoA + NAD+ <=> Acetyl-CoA + CO2 + NADH + H+ (R00209, EC 1.2.1.104). Catalysed by pyruvate dehydrogenase E1 component subunit alpha: pdhA; pyruvate dehydrogenase E1 component subunit beta: pdhB; dihydrolipoyl dehydrogenase: lpdA; pyruvate dehydrogenase E2 component (dihydrolipoyllysine-residue acetyltransferase): RE735_12560, RE735_13480.
Step 4: Enzyme N6-(dihydrolipoyl)lysine <=> Enzyme N6-(lipoyl)lysine. Reaction R07618 (lpdA), as in step 6 of module M00009.

## Further reactions
- Oxaloacetate => Phosphoenolpyruvate. ATP + Oxaloacetate <=> ADP + Phosphoenolpyruvate + CO2 (R00341, EC 4.1.1.49). Catalysed by phosphoenolpyruvate carboxykinase (ATP): pckA (RE735_05955).
- Pyruvate => Oxaloacetate. ATP + Pyruvate + HCO3- <=> ADP + Orthophosphate + Oxaloacetate (R00344, EC 6.4.1.1). Catalysed by pyruvate carboxylase: pyc (RE735_12450).

## Modules complete in this genome
- Citrate cycle, first carbon oxidation, oxaloacetate => 2-oxoglutarate (M00010)
- Citrate cycle, second carbon oxidation, 2-oxoglutarate => oxaloacetate (M00011)
- Gluconeogenesis, oxaloacetate => fructose-6P (M00003)
- Citrate cycle (TCA cycle, Krebs cycle) (M00009)
- Pyruvate oxidation, pyruvate => acetyl-CoA (M00307)
- Methylcitrate cycle (M00982)
